# Brevibacterium aurantiacum SMQ-1418

Carbohydrate-active enzymes of this genome, by CAZy family (locus or protein name [GenBank protein]).
Taxonomy ID: 273384
Lineage: cellular organisms; Bacteria; Bacillati; Actinomycetota; Actinomycetes; Micrococcales; Brevibacteriaceae; Brevibacterium
Glycoside Hydrolases (GH) in 13 proteins; GlycosylTransferases (GT) in 37 proteins; Carbohydrate Esterases (CE) in 3 proteins; Carbohydrate-Binding Modules (CBM) in 2 proteins

GH1
  CXR24_09210 [AZL05745.1]
GH3
  CXR24_13955 [AZL06561.1]
GH15
  CXR24_09015 [AZL07608.1]
  CXR24_18120 (OtsB) [AZL07279.1]
GH33
  neuraminidase [AZL04464.1]
GH79
  CXR24_02635 [AZL07482.1]
  CXR24_02660 [AZL04623.1]
GH114
  CXR24_01880 [AZL04486.1]
GH184
  CXR24_18765 [AZL07385.1]
  CXR24_18775 [AZL07387.1]
  CXR24_17705 [AZL07201.1]
GHnc
  CXR24_10055 [AZL05886.1]
GT1
  CXR24_16410 [AZL06978.1]
GT2
  CXR24_02535 (fragment) [AZL04604.1]
  CXR24_14480 [AZL06655.1]
  CXR24_02975 [AZL04681.1]
  CXR24_17530 [AZL07173.1]
  CXR24_14530 [AZL06664.1]
  CXR24_02990 [AZL04684.1]
  CXR24_05990 [AZL05190.1]
  CXR24_17355 [AZL07140.1]
  CXR24_10115 [AZL07633.1]
  CXR24_14870 [AZL06715.1]
GT4
  CXR24_14175 [AZL06598.1]
  CXR24_16400 [AZL06976.1]
  CXR24_09155 [AZL05736.1]
  CXR24_16060 [AZL06922.1]
  CXR24_02615 [AZL04617.1]
  CXR24_16405 [AZL06977.1]
  CXR24_14885 [AZL06717.1]
  CXR24_11785 [AZL06184.1]
  CXR24_02505 [AZL04598.1]
  CXR24_17350 [AZL07139.1]
  CXR24_14865 [AZL06714.1]
  CXR24_09495 [AZL05789.1]
  CXR24_07150 [AZL05387.1]
  CXR24_02510 [AZL04599.1]
GT8
  CXR24_14495 [AZL06658.1]
GT20
  CXR24_15910 [AZL06897.1]
  CXR24_14675 [AZL07714.1]
GT28
  CXR24_11510 [AZL06138.1]
  CXR24_09695 [AZL05821.1]
GT39
  CXR24_14465 [AZL07707.1]
GT51
  CXR24_18995 [AZL07424.1]
  CXR24_04575 [AZL04963.1]
GT119
  CXR24_00250 [AZL04203.1]
GTnc
  CXR24_11780 [AZL06183.1]
  CXR24_14875 [AZL06716.1]
  CXR24_08425 [AZL05606.1]
CE9
  CXR24_17845 [AZL07227.1]
CE14
  CXR24_08370 [AZL05596.1]
  CXR24_07690 (McA) [AZL05487.1]
CBM50
  CXR24_07590 [AZL05469.1]
CBM50+CBM50+GH23
  CXR24_11600 [AZL06153.1]